Organism: Bordetella petrii DSM 12804. Proteins placed by automatic annotation (unreviewed entries).

Other members. Genes: lspA (Bpet2815, A9IRC5)

Pathway: lipoprotein biosynthesis (signal peptide cleavage) (protein modification) in Bordetella petrii DSM 12804.
